One subsystem of AGORA2 Blautia wexlerae ERR1022296, a genome-scale metabolic model of Blautia wexlerae ERR1022296, version 2.01: 12 reactions and 13 genes.

reaction | equation | compartment | EC | gene rule | PMID
S-adenosylhomocysteine nucleosidase reversible | S-Adenosyl-L-homocysteine + Water <-> Adenine + S-Ribosyl-L-homocysteine | cytosol | 3.2.2.9 | ERR1022296.contigs.RAST.CDS.3538 and ERR1022296.contigs.RAST.CDS.3538 | -
S-ribosylhomocysteine cleavage enzyme | S-Ribosyl-L-homocysteine -> 4,5-dihydroxy-2,3-pentanedione + L-homocysteine | cytosol | 4.4.1.21 | ERR1022296.contigs.RAST.CDS.2901 | -
O-Acetyl-L-homoserine acetate-lyase | O-Acetyl-L-homoserine + Reduced thioredoxin + thiosulfate(2-) <-> Acetate + proton + L-homocysteine + Sulfite + Oxidized thioredoxin | cytosol | 2.5.1.49 | ERR1022296.contigs.RAST.CDS.1129 or ERR1022296.contigs.RAST.CDS.2430 or ERR1022296.contigs.RAST.CDS.1863 | -
cysteine synthase (Thiosulfate) | O-Acetyl-L-serine + Reduced thioredoxin + thiosulfate(2-) <-> Acetate + L-cysteine + proton + Sulfite + Oxidized thioredoxin | cytosol | 2.5.1.47 | ERR1022296.contigs.RAST.CDS.1865 | -
5-MethyltetrahydrofolateL-homocysteine S-methyltransferase | 5-Methyltetrahydrofolate + L-homocysteine <-> proton + L-methionine + 5,6,7,8-Tetrahydrofolate | cytosol | 2.1.1.13 | ERR1022296.contigs.RAST.CDS.1303 or ERR1022296.contigs.RAST.CDS.323 | -
Methionine Adenosyltransferase | ATP + Water + L-methionine -> S-Adenosyl-L-methionine + hydrogenphosphate + Diphosphate | cytosol | 2.5.1.6 | ERR1022296.contigs.RAST.CDS.823 | -
O-acetylhomoserine (thiol)-lyase | O-Acetyl-L-homoserine + Hydrogen sulfide -> Acetate + proton + L-homocysteine | cytosol | 2.5.1.49 | ERR1022296.contigs.RAST.CDS.1863 or ERR1022296.contigs.RAST.CDS.2430 or ERR1022296.contigs.RAST.CDS.1129 | -
homoserine O-succinyltransferase | L-homoserine + Succinyl-CoA -> Coenzyme A + O-Succinyl-L-homoserine | cytosol | 2.3.1.46 | ERR1022296.contigs.RAST.CDS.3170 | -
O-succinylhomoserine lyase (H2S), irreversible | Hydrogen sulfide + O-Succinyl-L-homoserine -> proton + L-homocysteine + Succinate | cytosol | 4.2.99.9 | ERR1022296.contigs.RAST.CDS.1863 or ERR1022296.contigs.RAST.CDS.2430 or ERR1022296.contigs.RAST.CDS.1129 | -
Serine acetyltransferase (EC 2.3.1.30) | Acetyl-CoA + L-serine -> O-Acetyl-L-serine + Coenzyme A | cytosol | 2.3.1.30 | ERR1022296.contigs.RAST.CDS.1011 | -
cysteine synthase | O-Acetyl-L-serine + Hydrogen sulfide -> Acetate + L-cysteine + proton | cytosol | 2.5.1.47 | ERR1022296.contigs.RAST.CDS.1865 | -
L-Serine Ammonia-Lyase Ec:4.3.1.17 | L-serine -> Ammonium + Pyruvate | cytosol | 4.3.1.17 | ERR1022296.contigs.RAST.CDS.1382 and ERR1022296.contigs.RAST.CDS.1381 | -

Subsystem: Methionine and cysteine metabolism